Pentose phosphate pathway in Methylocaldum marinum S8

Genome GCF_003584645.1 (Gammaproteobacteria); 8 of 8 orthologous groups present.

- Zwf, Glucose-6-phosphate dehydrogenase (COG0364; EC 1.1.1.49): sS8_RS08715 (WP_119629310.1, 496 aa), sS8_RS14070 (WP_119630168.1, 491 aa), sS8_RS20250 (WP_119631347.1, 491 aa)
- Pgl, 6-phosphogluconolactonase (COG0363; EC 3.1.1.31): sS8_RS20255 (WP_119631348.1, 235 aa)
- Gnd, 6-phosphogluconate dehydrogenase (COG0362; EC 1.1.1.44): sS8_RS05405 (WP_119628752.1, 503 aa)
- Rpe, Ribulose-5-phosphate 3-epimerase (COG0036; EC 5.1.3.1): sS8_RS11875 (WP_119629831.1, 231 aa)
- RpiA, Ribose 5-phosphate isomerase A (COG0120; EC 5.3.1.6): sS8_RS16170 (WP_119630507.1, 218 aa)
- RpiB, Ribose 5-phosphate isomerase B (COG0698; EC 5.3.1.6): sS8_RS20235 (WP_119631344.1, 142 aa)
- TktA, Transketolase (COG0021; EC 2.2.1.1): sS8_RS03995 (WP_119628526.1, 985 aa), sS8_RS05435 (WP_119628758.1, 670 aa)
- TalB, Transaldolase (COG0176; EC 2.2.1.2): sS8_RS03995 (WP_119628526.1, 985 aa), sS8_RS05440 (WP_119628759.1, 328 aa), sS8_RS13500 (WP_119630084.1, 212 aa)
